Or8k20
Organism: Mus musculus (translated from human by orthology)
Evidence: text mining, prediction, high-throughput screens or automatic expansion of pathway diagrams; not curated as such by hand
Identifier: Q7TR76

Text-mined or predicted regulation:
1. Transcription factors without a cited paper, each regulates transcription of Or8k20: Egr1 [PAZAR, DoRothEA confidence D]